Guanine degradation in Phytophthora cactorum

Class: Purine metabolism. Proteins placed by automatic annotation (unreviewed entries).

Sub-pathway: xanthine from guanine
Step 1 of 1: guanine deaminase (EC 3.5.4.3). Genes: PC110_g11916 (A0A329S482), PC110_g10483 (A0A329S8G3)
  guanine + H2O + H(+) = xanthine + NH4(+) [RHEA:14665]
